A KEGG organism pathway
Organism: Methylobacterium oryzae (Prokaryotes > Bacteria > Alphaproteobacteria > Methylobacterium)
The steps and any description are KEGG's general ones. This genome's genes are matched to them by orthology.

Interactions and regulation (reference wiring, genes placed by orthology):
dnaA induces expression of MOC_3866 [gcrA], MOC_6263 [podJ] and dnaB.
MOC_6263 [podJ] binds pleC/MOC_2152 [pleC].
pleC/MOC_2152 [pleC] activates MOC_2269 [pleD] by phosphorylation.
pleC/MOC_2152 [pleC] inhibits MOC_0226 [divK]/MOC_2270 [divK]/MOC_4086 [divK] by dephosphorylation.
pleC/MOC_2152 [pleC] binds MOC_5351 [divJ].
MOC_0226 [divK]/MOC_2270 [divK]/MOC_4086 [divK] inhibits MOC_2645 [cckA].
MOC_2645 [cckA] activates MOC_4644 [chpT] by phosphorylation.
MOC_4644 [chpT] activates MOC_6155 [ctrA] by phosphorylation.
MOC_4644 [chpT] inhibits MOC_0042 [cpdR]/MOC_4569 [cpdR] by phosphorylation.
MOC_6155 [ctrA] induces expression of MOC_0226 [divK]/MOC_2270 [divK]/MOC_4086 [divK], ftsQ, ftsZ, ftsA, ftsW, MOC_0553 [murG]/MOC_2783 [murG], MOC_0899 [ccrM], MOC_4010 [flp], MOC_2269 [pleD], MOC_1215 [dgcB] and MOC_5939 [rcdA].
MOC_6155 [ctrA] represses expression of MOC_6263 [podJ].
MOC_5351 [divJ] activates MOC_0226 [divK]/MOC_2270 [divK]/MOC_4086 [divK] and MOC_2269 [pleD] by phosphorylation.
MOC_3866 [gcrA] induces expression of MOC_6155 [ctrA], MOC_6263 [podJ] and pleC/MOC_2152 [pleC].
MOC_3866 [gcrA] represses expression of dnaB.
lon/MOC_3022 [lon] inhibits MOC_0899 [ccrM].
The complex of MOC_5845 [clpP] + clpX inhibits MOC_6155 [ctrA].
The complex of MOC_5845 [clpP] + clpX inhibits MOC_0042 [cpdR]/MOC_4569 [cpdR].

Genes:
MOC_3022: ATP-dependent Lon protease-like protein [K01338; EC 3.4.21.53]
lon (MOC_5847): ATP-dependent protease La [K01338; EC 3.4.21.53]
MOC_5845: ATP-dependent Clp protease proteolytic subunit [K01358; EC 3.4.21.92]
dnaA (MOC_0001): Chromosomal replication initiator protein DnaA [K02313]
dnaB (MOC_5992): replicative DNA helicase [K02314; EC 5.6.2.3]
MOC_2269: Response regulator receiver modulated diguanylate cyclase [K02488; EC 2.7.7.65]
MOC_0553: Putative glycosyl transferase/putative UDP-N-acetylglucosamine/LPS N-acetylglucosamine transferase [K02563; EC 2.4.1.227]
MOC_2783: Undecaprenyldiphospho-muramoylpentapeptide beta-N-acetylglucosaminyltransferase [K02563; EC 2.4.1.227]
MOC_4010: Flp/Fap pilin component [K02651]
ftsZ (MOC_2777): Cell division protein FtsZ [K03531]
clpX (MOC_5846): ATP-dependent Clp protease, ATP-binding subunit ClpX [K03544]
ftsW (MOC_2784): Cell division protein FtsW [K03588; EC 2.4.99.28]
ftsQ (MOC_2779): Cell division protein ftsQ [K03589]
ftsA (MOC_2778): Cell division protein FtsA [K03590]
MOC_2152: signal transduction histidine kinase CheA [K07716; EC 2.7.13.3]
pleC (MOC_2798): Two-component sensor histidine kinase PleC [K07716; EC 2.7.13.3]
MOC_5351: signal transduction histidine kinase CheA [K11357; EC 2.7.13.3]
MOC_0226: Response regulator receiver protein [K11443]
MOC_2270: Response regulator receiver [K11443]
MOC_4086: Response regulator receiver protein [K11443]
rseP (MOC_3952): RIP metalloprotease RseP [K11749; EC 3.4.24.-]
MOC_0899: DNA methylase N-4/N-6 domain-containing protein [K13581; EC 2.1.1.72]
MOC_6263: localization factor PodJL [K13582]
MOC_3866: GcrA cell cycle regulator [K13583]
MOC_6155: Two component winged helix family transcriptional regulator [K13584]
MOC_2645: Multi-sensor hybrid histidine kinase [K13587; EC 2.7.13.3]
MOC_4644: protein of unassigned function [K13588]
MOC_0042: Response regulator receiver [K13589]
MOC_4569: Two-component response regulator [K13589]
MOC_1215: diguanylate cyclase [K13590; EC 2.7.7.65]
MOC_5939: regulator of CtrA degradation [K13592]
MOC_4791: cyclic-di-GMP phosphodiesterase, flagellum assembly factor TipF [K13593]

This pathway is Cell cycle - Caulobacter - Methylobacterium oryzae.
KEGG pathway mor04112
Class: Cellular Processes > Cell growth and death

Cell cycle progression of Caulobacter crescentus is implemented by an elaborate transcriptional regulatory network. During the life cycle, Caulobacter divides asymmetrically producing two distinct cell types with specialized development programs. The sessile stalked cell immediately initiates a new round of division cycle, whereas the motile swarmer cell remains in the G1 phase for a defined interval before differentiating into the stalked cell and entering into the S phase. The division process is centered around three master regulator proteins, DnaA, GcrA, and CtrA. DnaA and GcrA together drive the synthesis of proteins needed to complete DNA replication. CtrA controls the transcription of a diverse group of genes, which are required for essential morphological, metabolic, and cell cycle events.
